A KEGG organism pathway
Organism: Rousettus aegyptiacus (Egyptian rousette) (Eukaryotes > Animals > Mammals > Chiroptera)
Derived from the reference map by orthology, which does not show that the pathway is active here.

## Interactions and regulation (reference wiring, genes placed by orthology)
* NOS1 is linked to GUCY1A1 group (GUCY1A1, GUCY1A2, GUCY1B1, 107509998 [GUCY1B]) and HRAS/KRAS/NRAS via Nitric oxide.
* HRAS/KRAS/NRAS activates BRAF/RAF1/ARAF.
* BRAF/RAF1/ARAF activates MAP2K1/MAP2K2.
* MAP2K1/MAP2K2 activates MAPK1/MAPK3.
* MAPK1/MAPK3 activates PLA2G4E group (PLA2G4E, PLA2G4B, PLA2G4F, PLA2G4D, PLA2G4A).
* PLA2G4E group is linked to PRKCA/PRKCB/PRKCG via Arachidonate.
* PRKCA/PRKCB/PRKCG is linked to CACNA1A via Calcium cation.
* CACNA1A is linked to Calcium cation via PRKCA/PRKCB/PRKCG.
* GUCY1A1 group is linked to PRKG1/PRKG2 via 3',5'-Cyclic GMP.
* PRKG1/PRKG2 activates PPP1R17.
* PPP1R17 inhibits PPP2R1A group (PPP2R1A, PPP2R1B, PPP2CB, PPP2CA).
* PPP2R1A group inhibits MAP2K1/MAP2K2, MAPK1/MAPK3 and PRKCA/PRKCB/PRKCG.
* GRID2 is linked to L-Glutamate (relation type not given).
* GRM1 is linked to L-Glutamate (relation type not given).
* GRM1 activates GNA12 group (GNA12, GNAO1, GNAZ, GNAI2, GNAI3, GNAI1, GNAS, GNA13, 107500068 [GNAS]) and GNAQ/GNA11.
* GNAQ/GNA11 activates PLCB3 group (PLCB3, PLCB1, PLCB2, PLCB4).
* PLCB3 group is linked to PRKCA/PRKCB/PRKCG via Diacylglycerol.
* PLCB3 group is linked to ITPR1/ITPR2/ITPR3 via D-myo-Inositol 1,4,5-trisphosphate.
* GNA12 group activates PLA2G4E group.
* GRIA1/GRIA2/GRIA3 is linked to L-Glutamate (relation type not given).
* GRIA1/GRIA2/GRIA3 activates LYN.
* LYN activates PRKCA/PRKCB/PRKCG.
* RYR1 is linked to Calcium cation and CACNA1A via PRKCA/PRKCB/PRKCG.
* CRH activates CRHR1.
* CRHR1 activates GNA12 group.
* IGF1 activates IGF1R.
* IGF1R activates GNA12 group.

## Genes
* PLCB3 (107497081): 1-phosphatidylinositol 4,5-bisphosphate phosphodiesterase beta-3 [K05858; EC 3.1.4.11]
* ITPR2 (107497427): inositol 1,4,5-trisphosphate receptor type 2 isoform X1 [K04959]
* KRAS (107497434): GTPase KRas isoform X1 [K07827]
* MAPK1 (107497830): mitogen-activated protein kinase 1 [K04371; EC 2.7.11.24]
* GNAO1 (107499654): guanine nucleotide-binding protein G(o) subunit alpha isoform X2 [K04534]
* NRAS (107499847): LOW QUALITY PROTEIN: GTPase NRas [K07828]
* GNAS (107500067): guanine nucleotide-binding protein G(s) subunit alpha isoform X1 [K04632]
* 107500068: neuroendocrine secretory protein 55-like [K04632]
* PPP2R1A (107500417): serine/threonine-protein phosphatase 2A 65 kDa regulatory subunit A alpha isoform [K03456]
* GNAZ (107500686): guanine nucleotide-binding protein G(z) subunit alpha isoform X1 [K04535]
* LYN (107500716): tyrosine-protein kinase Lyn isoform X1 [K05854; EC 2.7.10.2]
* IGF1 (107501166): insulin-like growth factor I isoform X1 [K05459]
* PRKCG (107503061): protein kinase C gamma type isoform X2 [K19663; EC 2.7.11.13]
* BRAF (107504052): serine/threonine-protein kinase B-raf isoform X2 [K04365; EC 2.7.11.1]
* ITPR1 (107504134): inositol 1,4,5-trisphosphate receptor type 1 isoform X1 [K04958]
* GRIA3 (107505766): glutamate receptor 3 isoform X3 [K05199]
* PPP2CB (107505807): serine/threonine-protein phosphatase 2A catalytic subunit beta isoform [K04382; EC 3.1.3.16]
* GRID2 (107505849): glutamate receptor ionotropic, delta-2 isoform X1 [K05207]
* PLCB1 (107506114): 1-phosphatidylinositol 4,5-bisphosphate phosphodiesterase beta-1 isoform X1 [K05858; EC 3.1.4.11]
* PPP2CA (107506800): serine/threonine-protein phosphatase 2A catalytic subunit alpha isoform [K04382; EC 3.1.3.16]
* HRAS (107507127): GTPase HRas isoform X1 [K02833]
* GUCY1A1 (107507549): guanylate cyclase soluble subunit alpha-1 [K12318; EC 4.6.1.2]
* GUCY1B1 (107507550): guanylate cyclase soluble subunit beta-1 isoform X1 [K12319; EC 4.6.1.2]
* GRIA2 (107507556): glutamate receptor 2 isoform X1 [K05198]
* GUCY1A2 (107508097): guanylate cyclase soluble subunit alpha-2 [K12318; EC 4.6.1.2]
* CRHR1 (107508175): corticotropin-releasing factor receptor 1 isoform X1 [K04578]
* MAP2K1 (107508942): dual specificity mitogen-activated protein kinase kinase 1 isoform X1 [K04368; EC 2.7.12.2]
* IGF1R (107509347): insulin-like growth factor 1 receptor isoform X1 [K05087; EC 2.7.10.1]
* ARAF (107509353): serine/threonine-protein kinase A-Raf isoform X1 [K08845; EC 2.7.11.1]
* 107509998: guanylate cyclase soluble subunit beta-2-like [K12319; EC 4.6.1.2]
* GNA13 (107510298): guanine nucleotide-binding protein subunit alpha-13 [K04639]
* PRKCA (107510307): protein kinase C alpha type isoform X1 [K02677; EC 2.7.11.13]
* MAP2K2 (107510634): dual specificity mitogen-activated protein kinase kinase 2 isoform X1 [K04369; EC 2.7.12.2]
* PLA2G4E (107510914): cytosolic phospholipase A2 epsilon [K16342; EC 3.1.1.4]
* PLA2G4B (107510922): cytosolic phospholipase A2 beta isoform X4 [K16342; EC 3.1.1.4]
* PLA2G4F (107510924): cytosolic phospholipase A2 zeta isoform X2 [K16342; EC 3.1.1.4]
* PLA2G4D (107510925): cytosolic phospholipase A2 delta [K16342; EC 3.1.1.4]
* ITPR3 (107511965): inositol 1,4,5-trisphosphate receptor type 3 isoform X1 [K04960]
* NOS1 (107513162): nitric oxide synthase, brain [K13240; EC 1.14.13.39]
* GNAI2 (107513376): guanine nucleotide-binding protein G(i) subunit alpha-2 [K04630]
* PLCB2 (107514464): 1-phosphatidylinositol 4,5-bisphosphate phosphodiesterase beta-2 isoform X1 [K05858; EC 3.1.4.11]
* CRH (107514807): corticoliberin [K05256]
* PRKG1 (107515478): cGMP-dependent protein kinase 1 isoform X1 [K07376; EC 2.7.11.12]
* MAPK3 (107515836): mitogen-activated protein kinase 3 isoform X1 [K04371; EC 2.7.11.24]
* PRKCB (107516091): protein kinase C beta type isoform X1 [K19662; EC 2.7.11.13]
* GNAI3 (107516134): guanine nucleotide-binding protein G(i) subunit alpha [K04630]
* PRKG2 (107516479): cGMP-dependent protein kinase 2 isoform X1 [K19477; EC 2.7.11.12]
* GNAQ (107517194): guanine nucleotide-binding protein G(q) subunit alpha [K04634]
* GNAI1 (107518173): guanine nucleotide-binding protein G(i) subunit alpha-1 [K04630]
* PPP1R17 (107518525): protein phosphatase 1 regulatory subunit 17 [K08067]
* GRM1 (107518526): metabotropic glutamate receptor 1 isoform X1 [K04603]
* CACNA1A (107519399): voltage-dependent P/Q-type calcium channel subunit alpha-1A isoform X1 [K04344]
* RAF1 (107519729): RAF proto-oncogene serine/threonine-protein kinase isoform X1 [K04366; EC 2.7.11.1]
* PLCB4 (107519930): 1-phosphatidylinositol 4,5-bisphosphate phosphodiesterase beta-4 isoform X1 [K05858; EC 3.1.4.11]
* GNA11 (107520124): guanine nucleotide-binding protein subunit alpha-11 [K04635]
* RYR1 (107520956): ryanodine receptor 1 isoform X2 [K04961]
* PPP2R1B (107521184): serine/threonine-protein phosphatase 2A 65 kDa regulatory subunit A beta isoform isoform X1 [K03456]
* GNA12 (107521430): guanine nucleotide-binding protein subunit alpha-12 isoform X1 [K04346]
* PLA2G4A (107521615): cytosolic phospholipase A2 [K16342; EC 3.1.1.4]
* GRIA1 (107521882): glutamate receptor 1 isoform X2 [K05197]

## Compounds on the reference map, across all species
L-Glutamate; Calcium cation; Diacylglycerol; Arachidonate; Nitric oxide; 1,2-Diacyl-sn-glycerol; 3',5'-Cyclic GMP; D-myo-Inositol 1,4,5-trisphosphate; Sodium cation

The pathway described above: Long-term depression - Rousettus aegyptiacus (Egyptian rousette)
KEGG pathway ray04730
Class: Organismal Systems > Nervous system

Cerebellar long-term depression (LTD), thought to be a molecular and cellular basis for cerebellar learning, is a process involving a decrease in the synaptic strength between parallel fiber (PF) and Purkinje cells (PCs) induced by the conjunctive activation of PFs and climbing fiber (CF). Multiple signal transduction pathways have been shown to be involved in this process. Activation of PFs terminating on spines in dendritic branchlets leads to glutamate release and activation of both AMPA and mGluRs. Activation of CFs, which make multiple synaptic contacts on proximal dendrites, also via AMPA receptors, opens voltage-gated calcium channels (VGCCs) and causes a generalized influx of calcium. These cellular signals, generated from two different synaptic origins, trigger a cascade of events culminating in a phosphorylation-dependent, long-term reduction in AMPA receptor sensitivity at the PF-PC synapse. This may take place either through receptor internalization and/or through receptor desensitization.

## Related pathways
* Calcium signaling pathway; Glutamatergic synapse
